(S)-3-hydroxy-3-methylglutaryl-CoA degradation in Panagrellus redivivus

Class: Metabolic intermediate metabolism. Proteins placed by automatic annotation (unreviewed entries).

Sub-pathway: acetoacetate from (S)-3-hydroxy-3-methylglutaryl-CoA
Step 1 of 1: hydroxymethylglutaryl-CoA lyase (EC 4.1.3.4). Genes: A0A7E4VJV9
  (3S)-3-hydroxy-3-methylglutaryl-CoA = acetoacetate + acetyl-CoA [RHEA:24404]
